L-phenylalanine biosynthesis in Pauljensenia hongkongensis

Class: Amino-acid biosynthesis. Proteins placed by automatic annotation (unreviewed entries).

Sub-pathway: phenylpyruvate from prephenate
Step 1 of 1: prephenate dehydratase (EC 4.2.1.51). Genes: pheA (BH719_06130, A0A1D8B2X4)
  prephenate + H(+) = 3-phenylpyruvate + CO2 + H2O [RHEA:21648]
